# Lipid metabolism > lipid trafficking > endoplasmic reticulum-plastid lipid transfer > long-chain acyl-CoA synthetase (LACS9)

Organism: Quercus lobata
Source: MapMan bin assignment (PLAZA 5.0)

Genes assigned to this bin (2):
- LACS8 (AMP-dependent synthetase and ligase family protein)
- LACS9 (long chain acyl-CoA synthetase 9)

Identifier: 5.8.2.5
Parent bin: Lipid metabolism > lipid trafficking > endoplasmic reticulum-plastid lipid transfer
